# CXCL13
Organism: Macaca mulatta

Receptors in cell-cell communication lists:
1. ACKR1 (Atypical chemokine receptor 1): listed by ConnectomeDB2025; inferred from the human pair; PMID 15358176
2. CXCR3: listed by ConnectomeDB2025; inferred from the human pair; PMID 11554781
3. CXCR5: listed by ConnectomeDB2025; inferred from the human pair; PMID 9463416, 9486651
4. GPR182: listed by ConnectomeDB2025; inferred from the human pair; PMID 33875597, 37554323